Receptor: DSCAM
Organism: Macaca mulatta

Ligands in cell-cell communication lists:
NTN1: listed by ConnectomeDB2025; inferred from the human pair; PMID 18585357, 19196994